Organism: Psilocybe cyanescens. Proteins placed by automatic annotation (unreviewed entries).

Sub-pathway: D-ribose 5-phosphate from D-ribulose 5-phosphate (non-oxidative stage)
Step 1 of 1: ribose-5-phosphate isomerase (EC 5.3.1.6). Genes: CVT25_001539 (A0A409WPT6)
  aldehydo-D-ribose 5-phosphate = D-ribulose 5-phosphate [RHEA:14657]

Sub-pathway: D-glyceraldehyde 3-phosphate and beta-D-fructose 6-phosphate from D-ribose 5-phosphate and D-xylulose 5-phosphate (non-oxidative stage)
Step 2 of 3: transaldolase (EC 2.2.1.2). Genes: CVT25_001436 (A0A409WNQ4), CVT25_004935 (A0A409XU67)
  D-sedoheptulose 7-phosphate + D-glyceraldehyde 3-phosphate = D-erythrose 4-phosphate + beta-D-fructose 6-phosphate [RHEA:17053]

Sub-pathway: D-ribulose 5-phosphate from D-glucose 6-phosphate (oxidative stage)
Step 1 of 3: glucose-6-phosphate dehydrogenase (NADP(+)) (EC 1.1.1.49); glucose-6-phosphate dehydrogenase [NAD(P)(+)] (EC 1.1.1.363). Genes: CVT25_011196 (A0A409WH03)
  D-glucose 6-phosphate + NADP(+) = 6-phospho-D-glucono-1,5-lactone + NADPH + H(+) [RHEA:15841]
Step 3 of 3: phosphogluconate dehydrogenase (NADP(+)-dependent, decarboxylating) (EC 1.1.1.44). Genes: CVT25_004247 (A0A409VS18)
  6-phospho-D-gluconate + NADP(+) = D-ribulose 5-phosphate + CO2 + NADPH [RHEA:10116]

Sub-pathway: D-xylulose 5-phosphate from D-ribulose 5-phosphate (non-oxidative stage)
Step 1 of 1: ribulose-phosphate 3-epimerase (EC 5.1.3.1). Genes: CVT25_014016 (A0A409XPJ8)
  D-ribulose 5-phosphate = D-xylulose 5-phosphate [RHEA:13677]

Not placed at a step:
Other members. Genes: CVT25_015891 (A0A409WS71)

Pathway: pentose phosphate pathway (carbohydrate degradation) in Psilocybe cyanescens.
